MapMan bin: Cell wall organisation > cutin and suberin > cuticular lipid formation > fatty acyl in-chain hydroxylase
Species: Zoysia japonica ssp. nagirizaki
Database: MapMan bin assignment (PLAZA 5.0)
Identifier: 21.9.1.2
Parent bin: Cell wall organisation > cutin and suberin > cuticular lipid formation

Genes assigned to this bin (1):
- Zjn_sc00006.1.g04180.1.am.mk
